Vesicle trafficking > ER export trafficking > vesicle tethering > TRAPP-I tethering complex > component TRAPPC4/TRS23
Gossypium hirsutum, MapMan bin assignment (PLAZA 5.0)

Identifier: 22.1.3.1.4
Parent bin: Vesicle trafficking > ER export trafficking > vesicle tethering > TRAPP-I tethering complex

Genes assigned to this bin (14):
- Gohir.D07G166050
- Gohir.D11G186701
- Gohir.D05G370366
- Gohir.A11G213700
- Gohir.D09G151200
- Gohir.A10G132500
- Gohir.A11G126151
- Gohir.A09G155700
- Gohir.A05G345101
- Gohir.D13G093250
- Gohir.D10G086816
- Gohir.A11G326900
- Gohir.D12G239250
- Gohir.D11G230500
